Organism: Beta vulgaris
Source: MapMan bin assignment (PLAZA 5.0)

Genes assigned to this bin (1):
- EL10Ac7g16289

MapMan bin: Phytohormone action > abscisic acid > perception and signalling > receptor activities > regulatory phosphatase positive regulator (EAR1)
Identifier: 11.1.2.1.3
Parent bin: Phytohormone action > abscisic acid > perception and signalling > receptor activities
